Lipoate biosynthesis in Alteracholeplasma palmae J233

Genome GCF_000968055.1 (Mycoplasmota); 1 of 3 orthologous groups present.

- LplA, Lipoate-protein ligase A (COG0095; EC 6.3.1.20): BN854_RS00825 (WP_026654800.1, 308 aa), BN854_RS03310 (WP_026658302.1, 330 aa)
  L-lysyl-[lipoyl-carrier protein] + (R)-lipoate + ATP = N(6)-[(R)-lipoyl]-L-lysyl-[lipoyl-carrier protein] + AMP + diphosphate + H(+)
Not found in this genome: LipA (COG0320), LipB (COG0321)
